# Tyrosine metabolism - Bombus pyrosoma
KEGG pathway bpyo00350
Organism: Bombus pyrosoma (Eukaryotes > Animals > Insects > Hymenoptera)
The steps and any description are KEGG's general ones. This genome's genes are matched to them by orthology.
Class: Metabolism > Amino acid metabolism

Tyrosine degradation, tyrosine => homogentisate (module M00044, complete in this genome):
1. L-Tyrosine <=> 3-(4-Hydroxyphenyl)pyruvate. L-Tyrosine + 2-Oxoglutarate <=> 3-(4-Hydroxyphenyl)pyruvate + L-Glutamate (R00734, EC 2.6.1.1, 2.6.1.5). Catalysed by tyrosine aminotransferase: Tat (122573292); aspartate aminotransferase, cytoplasmic: Got1 (122575978); aspartate aminotransferase, mitochondrial: Got2 (122577942).
2. 3-(4-Hydroxyphenyl)pyruvate => Homogentisate. 3-(4-Hydroxyphenyl)pyruvate + Oxygen <=> Homogentisate + CO2 (R02521, EC 1.13.11.27). Catalysed by 4-hydroxyphenylpyruvate dioxygenase: Hpd (122566084).
3. Homogentisate => 4-Maleylacetoacetate. Homogentisate + Oxygen <=> 4-Maleylacetoacetate (R02519, EC 1.13.11.5). Catalysed by homogentisate 1,2-dioxygenase: hgo (122566209).
4. 4-Maleylacetoacetate <=> 4-Fumarylacetoacetate (R03181, EC 5.2.1.2). Catalysed by maleylacetoacetate isomerase: 122567751.
5. 4-Fumarylacetoacetate => Acetoacetate + Fumarate. Acetoacetate + Fumarate <=> 4-Fumarylacetoacetate + H2O (R01364, EC 3.7.1.2). Catalysed by fumarylacetoacetase: Faa (122574038).

Catecholamine biosynthesis, tyrosine => dopamine => noradrenaline => adrenaline (module M00042, partly present):
1. L-Tyrosine => 3,4-Dihydroxy-L-phenylalanine. Tetrahydrobiopterin + L-Tyrosine + Oxygen <=> 3,4-Dihydroxy-L-phenylalanine + Dihydrobiopterin + H2O (R01815, EC 1.14.16.2). Catalysed by tyrosine 3-monooxygenase: ple (122568852).
2. 3,4-Dihydroxy-L-phenylalanine => Dopamine. 3,4-Dihydroxy-L-phenylalanine <=> Dopamine + CO2 (R02080, EC 4.1.1.28). Catalysed by aromatic-L-amino-acid/L-tryptophan decarboxylase: 122573414, Ddc (122573606).
3. Dopamine => L-Noradrenaline. Dopamine + 2 Ascorbate + Oxygen <=> L-Noradrenaline + 2 Monodehydroascorbate + H2O (R02535, EC 1.14.17.1). Catalysed by dopamine beta-monooxygenase: Tbh (122566323).
4. L-Noradrenaline => L-Adrenaline. Reaction R02533. No gene is listed for this step.

Further reactions:
- 3,4-Dihydroxyphenylacetaldehyde => 3,4-Dihydroxyphenylacetate. 3,4-Dihydroxyphenylacetaldehyde + NAD+ + H2O <=> 3,4-Dihydroxyphenylacetate + NADH + H+ (R03300, EC 1.2.1.5). Catalysed by aldehyde dehydrogenase (NAD(P)+): Aldh-III (122570717).
- 3,4-Dihydroxyphenylacetaldehyde => 3,4-Dihydroxyphenylacetate. 3,4-Dihydroxyphenylacetaldehyde + NADP+ + H2O <=> 3,4-Dihydroxyphenylacetate + NADPH + H+ (R03302, EC 1.2.1.5). Catalysed by aldehyde dehydrogenase (NAD(P)+): Aldh-III.
- L-Tyrosine => Tyramine. L-Tyrosine <=> Tyramine + CO2 (R00736, EC 4.1.1.28). Catalysed by aromatic-L-amino-acid/L-tryptophan decarboxylase: 122573414, Ddc.
- Tyramine => 4-Hydroxyphenylacetaldehyde. Tyramine + H2O + Oxygen <=> 4-Hydroxyphenylacetaldehyde + Ammonia + Hydrogen peroxide (R02382, EC 1.4.3.4). Catalysed by monoamine oxidase: 122573732.
- 4-Hydroxyphenylacetaldehyde <=> 4-Hydroxyphenylacetate. 4-Hydroxyphenylacetaldehyde + NAD+ + H2O <=> 4-Hydroxyphenylacetate + NADH + H+ (R02695, EC 1.2.1.5). Catalysed by aldehyde dehydrogenase (NAD(P)+): Aldh-III.
- 4-Hydroxyphenylacetaldehyde <=> 4-Hydroxyphenylacetate. 4-Hydroxyphenylacetaldehyde + NADP+ + H2O <=> 4-Hydroxyphenylacetate + NADPH + H+ (R02697, EC 1.2.1.5). Catalysed by aldehyde dehydrogenase (NAD(P)+): Aldh-III.
- Dopamine => 3,4-Dihydroxyphenylacetaldehyde. Dopamine + H2O + Oxygen <=> 3,4-Dihydroxyphenylacetaldehyde + Ammonia + Hydrogen peroxide (R04300, EC 1.4.3.4). Catalysed by monoamine oxidase: 122573732.
- 3-Methoxytyramine => 3-Methoxy-4-hydroxyphenylacetaldehyde. 3-Methoxytyramine + H2O + Oxygen <=> 3-Methoxy-4-hydroxyphenylacetaldehyde + Hydrogen peroxide + Ammonia (R04890, EC 1.4.3.4). Catalysed by monoamine oxidase: 122573732.
- 3-Methoxy-4-hydroxyphenylacetaldehyde => Homovanillate. 3-Methoxy-4-hydroxyphenylacetaldehyde + NAD+ + H2O <=> Homovanillate + NADH + H+ (R04888, EC 1.2.1.5). Catalysed by aldehyde dehydrogenase (NAD(P)+): Aldh-III.
- 3-Methoxy-4-hydroxyphenylacetaldehyde => Homovanillate. 3-Methoxy-4-hydroxyphenylacetaldehyde + NADP+ + H2O <=> Homovanillate + NADPH + H+ (R04889, EC 1.2.1.5). Catalysed by aldehyde dehydrogenase (NAD(P)+): Aldh-III.
- L-Noradrenaline => 3,4-Dihydroxymandelaldehyde. L-Noradrenaline + H2O + Oxygen <=> 3,4-Dihydroxymandelaldehyde + Ammonia + Hydrogen peroxide (R02532, EC 1.4.3.4). Catalysed by monoamine oxidase: 122573732.
- 3,4-Dihydroxymandelaldehyde <=> 3,4-Dihydroxymandelate. 3,4-Dihydroxymandelaldehyde + NAD+ + H2O <=> 3,4-Dihydroxymandelate + NADH + H+ (R04882, EC 1.2.1.5). Catalysed by aldehyde dehydrogenase (NAD(P)+): Aldh-III.
- 3,4-Dihydroxymandelaldehyde <=> 3,4-Dihydroxymandelate. 3,4-Dihydroxymandelaldehyde + NADP+ + H2O <=> 3,4-Dihydroxymandelate + NADPH + H+ (R04883, EC 1.2.1.5). Catalysed by aldehyde dehydrogenase (NAD(P)+): Aldh-III.
- L-Normetanephrine => 3-Methoxy-4-hydroxyphenylglycolaldehyde. L-Normetanephrine + H2O + Oxygen <=> 3-Methoxy-4-hydroxyphenylglycolaldehyde + Ammonia + Hydrogen peroxide (R04893, EC 1.4.3.4). Catalysed by monoamine oxidase: 122573732.
- 3-Methoxy-4-hydroxyphenylglycolaldehyde => 3-Methoxy-4-hydroxymandelate. 3-Methoxy-4-hydroxyphenylglycolaldehyde + NAD+ + H2O <=> 3-Methoxy-4-hydroxymandelate + NADH + H+ (R04891, EC 1.2.1.5). Catalysed by aldehyde dehydrogenase (NAD(P)+): Aldh-III.
- 3-Methoxy-4-hydroxyphenylglycolaldehyde => 3-Methoxy-4-hydroxymandelate. 3-Methoxy-4-hydroxyphenylglycolaldehyde + NADP+ + H2O <=> 3-Methoxy-4-hydroxymandelate + NADPH + H+ (R04892, EC 1.2.1.5). Catalysed by aldehyde dehydrogenase (NAD(P)+): Aldh-III.
- L-Adrenaline => 3,4-Dihydroxymandelaldehyde. L-Adrenaline + H2O + Oxygen <=> 3,4-Dihydroxymandelaldehyde + Methylamine + Hydrogen peroxide (R02919, EC 1.4.3.4). Catalysed by monoamine oxidase: 122573732.
- L-Metanephrine => 3-Methoxy-4-hydroxyphenylglycolaldehyde. L-Metanephrine + H2O + Oxygen <=> 3-Methoxy-4-hydroxyphenylglycolaldehyde + Hydrogen peroxide + Methylamine (R04894, EC 1.4.3.4). Catalysed by monoamine oxidase: 122573732.
- 3,4-Dihydroxyphenylethyleneglycol <=> 3,4-Dihydroxymandelaldehyde. 3,4-Dihydroxyphenylethyleneglycol + NAD+ <=> 3,4-Dihydroxymandelaldehyde + NADH + H+ (R04880, EC 1.1.1.1). Catalysed by S-(hydroxymethyl)glutathione dehydrogenase / alcohol dehydrogenase: Fdh (122567231).

Other genes on the map:
- Tdc2 (122577981): aromatic-L-amino-acid decarboxylase isoform X1 [K22329; EC 4.1.1.25]
- 122577983: tyrosine decarboxylase-like [K22329; EC 4.1.1.25]

Modules complete in this genome:
- Tyrosine degradation, tyrosine => homogentisate (M00044)
